Phytic acid biosynthesis

Organism: Chenopodium quinoa
Source: Plant Reactome R-CQI-9640027; GO: myo-inositol hexakisphosphate biosynthetic process (GO:0010264)

Inferred computationally, by protein orthology, from the curated rice pathway; names of forms and residue numbers follow that pathway's proteins.

Part of: Secondary metabolism
Sub-pathways:
- Phytic acid biosynthesis (lipid-independent)

Members (sub-pathways included) (11): AUR62005617, AUR62007310, LOC110682186, LOC110712456, LOC110717414, LOC110717442, LOC110717936, LOC110730160, LOC110731241, LOC110738656, LOC110740001